# Pantothenate and CoA biosynthesis - Staphylococcus pseudintermedius HKU10-03
KEGG pathway ssd00770
Organism: Staphylococcus pseudintermedius HKU10-03 (Prokaryotes > Bacteria > Bacilli > Staphylococcus)
Genes are placed on KEGG's reference pathway by orthology. The organism may not use every step.
Class: Metabolism > Metabolism of cofactors and vitamins

Pantothenate biosynthesis, valine/L-aspartate => pantothenate (module M00119, complete in this genome)
Step 1: L-Valine <=> 3-Methyl-2-oxobutanoic acid. L-Valine + 2-Oxoglutarate <=> 3-Methyl-2-oxobutanoic acid + L-Glutamate (R01214, EC 2.6.1.42). Catalysed by branched-chain amino acid aminotransferase: SPSINT_0231.
Step 2: 3-Methyl-2-oxobutanoic acid => 2-Dehydropantoate. 5,10-Methylenetetrahydrofolate + 3-Methyl-2-oxobutanoic acid + H2O <=> Tetrahydrofolate + 2-Dehydropantoate (R01226, EC 2.1.2.11). Catalysed by 3-methyl-2-oxobutanoate hydroxymethyltransferase: SPSINT_0096.
Step 3: 2-Dehydropantoate <=> (R)-Pantoate. (R)-Pantoate + NADP+ <=> 2-Dehydropantoate + NADPH + H+ (R02472, EC 1.1.1.169). Catalysed by 2-dehydropantoate 2-reductase: SPSINT_0095, SPSINT_0255, SPSINT_2256.
Step 4: New starting compound: L-Aspartate => beta-Alanine. L-Aspartate <=> beta-Alanine + CO2 (R00489, EC 4.1.1.11). Catalysed by aspartate 1-decarboxylase: SPSINT_0098.
Step 5: (R)-Pantoate + beta-Alanine => Pantothenate. ATP + (R)-Pantoate + beta-Alanine <=> AMP + Diphosphate + Pantothenate (R02473, EC 6.3.2.1). Catalysed by pantoate--beta-alanine ligase: SPSINT_0097.

Coenzyme A biosynthesis, pantothenate => CoA (module M00120, complete in this genome)
Step 1: Pantothenate => D-4'-Phosphopantothenate. ATP + Pantothenate <=> ADP + D-4'-Phosphopantothenate (R03018, EC 2.7.1.33). Catalysed by type II pantothenate kinase: SPSINT_1799.
Step 2: D-4'-Phosphopantothenate => (R)-4'-Phosphopantothenoyl-L-cysteine. CTP + D-4'-Phosphopantothenate + L-Cysteine <=> CMP + Diphosphate + (R)-4'-Phosphopantothenoyl-L-cysteine (R04231, EC 6.3.2.5). Catalysed by phosphopantothenoylcysteine decarboxylase / phosphopantothenate---cysteine ligase: SPSINT_0918.
Step 3: (R)-4'-Phosphopantothenoyl-L-cysteine => Pantetheine 4'-phosphate. (R)-4'-Phosphopantothenoyl-L-cysteine <=> Pantetheine 4'-phosphate + CO2 (R03269, EC 4.1.1.36). Catalysed by phosphopantothenoylcysteine decarboxylase / phosphopantothenate---cysteine ligase: SPSINT_0918.
Step 4: Pantetheine 4'-phosphate <=> Dephospho-CoA. ATP + Pantetheine 4'-phosphate <=> Diphosphate + Dephospho-CoA (R03035, EC 2.7.7.3). Catalysed by pantetheine-phosphate adenylyltransferase: SPSINT_0833.
Step 5: Dephospho-CoA => CoA. ATP + Dephospho-CoA <=> ADP + CoA (R00130, EC 2.7.1.24). Catalysed by dephospho-CoA kinase: SPSINT_1447.

Further reactions
* 3-Aminopropanal => beta-Alanine. 3-Aminopropanal + NAD+ + H2O <=> beta-Alanine + NADH + H+ (R00904, EC 1.2.1.3). Catalysed by aldehyde dehydrogenase (NAD+): SPSINT_1785, SPSINT_2083.
* CoA + Apo-[acyl-carrier protein] => Acyl-carrier protein + Adenosine 3',5'-bisphosphate. CoA + Apo-[acyl-carrier protein] <=> Adenosine 3',5'-bisphosphate + Acyl-carrier protein (R01625, EC 2.7.8.7). Catalysed by holo-[acyl-carrier protein] synthase: SPSINT_1737.
* Pyruvate => (S)-2-Acetolactate. (S)-2-Acetolactate + CO2 <=> 2 Pyruvate (R00226, EC 2.2.1.6). Catalysed by acetolactate synthase I/II/III large subunit: SPSINT_1719; acetolactate synthase I/III small subunit: SPSINT_1720.
* (S)-2-Acetolactate => (R)-2,3-Dihydroxy-3-methylbutanoate. (R)-2,3-Dihydroxy-3-methylbutanoate + NADP+ <=> (S)-2-Acetolactate + NADPH + H+ (R04439, EC 1.1.1.86). Catalysed by ketol-acid reductoisomerase: SPSINT_1721.
* (R)-2,3-Dihydroxy-3-methylbutanoate => 3-Methyl-2-oxobutanoic acid. (R)-2,3-Dihydroxy-3-methylbutanoate <=> 3-Methyl-2-oxobutanoic acid + H2O (R04441, EC 4.2.1.9). Catalysed by dihydroxy-acid dehydratase: SPSINT_1718.
* Pantetheine => Pantetheine 4'-phosphate. ATP + Pantetheine <=> ADP + Pantetheine 4'-phosphate (R02971, EC 2.7.1.33). Catalysed by type II pantothenate kinase: SPSINT_1799.
* N-((R)-Pantothenoyl)-L-cysteine => (R)-4'-Phosphopantothenoyl-L-cysteine. ATP + N-((R)-Pantothenoyl)-L-cysteine <=> ADP + (R)-4'-Phosphopantothenoyl-L-cysteine (R04391, EC 2.7.1.33). Catalysed by type II pantothenate kinase: SPSINT_1799.

Modules complete in this genome
* Valine/isoleucine biosynthesis, pyruvate => valine / 2-oxobutanoate => isoleucine (M00019)
* Pantothenate biosynthesis, valine/L-aspartate => pantothenate (M00119)
* Coenzyme A biosynthesis, pantothenate => CoA (M00120)
